# Carbohydrate metabolism > sucrose metabolism > biosynthesis > cytosolic phosphoglucose isomerase

Organism: Secale cereale
Source: MapMan bin assignment (PLAZA 5.0)

Genes assigned to this bin (1):
- GWHGASIY000415

Identifier: 3.1.2.4
Parent bin: Carbohydrate metabolism > sucrose metabolism > biosynthesis
